Organism: Solanum tuberosum
Source: MapMan bin assignment (Mercator4 v7, UniTato)

Genes assigned to this bin (2):
- Soltu.DM.06G020150
- Soltu.DM.11G011840

MapMan bin: Vesicle trafficking > anterograde trafficking > protein storage vacuole trafficking machinery > protein sorting receptor *(RMR)
Identifier: 22.1.4.1
Parent bin: Vesicle trafficking > anterograde trafficking > protein storage vacuole trafficking machinery
